Cofactor and Prosthetic Group Biosynthesis in Saccharopolyspora rectivirgula DSM 43747
Subsystem of EMBL GEMs Saccharopolyspora rectivirgula DSM 43747, a genome-scale metabolic model of Saccharopolyspora rectivirgula DSM 43747. It holds 119 reactions and 117 genes.
The model file names no subsystems; reactions are grouped by the subsystem or pathway that their identifiers have in BiGG, VMH, KEGG or MetaCyc, so a group may be only a fragment of its pathway.

reaction | equation | compartment | EC | gene rule | PMID
ADCS: 4-amino-4-deoxychorismate synthase | Chorismate + L-Glutamine → 4-amino-4-deoxychorismate + L-Glutamate | cytosol | 2.6.1.85 | WP_029719895.1 and WP_029720519.1 | -
ADCL: 4-aminobenzoate synthase | 4-amino-4-deoxychorismate → 4-Aminobenzoate + H+ + Pyruvate | cytosol | 4.1.3.38 | WP_029720280.1 or WP_029721488.1 | -
DHPS2: Dihydropteroate synthase | 4-Aminobenzoate + 6-hydroxymethyl-dihydropterin pyrophosphate → Dihydropteroate + Diphosphate | cytosol | 2.5.1.15 | WP_029719804.1 or WP_051387598.1 | -
DHFS: Dihydrofolate synthase | ATP + Dihydropteroate + L-Glutamate → ADP + 7,8-Dihydrofolate + H+ + Phosphate | cytosol | 6.3.2.17 | WP_029720057.1 | -
DHFR: Dihydrofolate reductase | 7,8-Dihydrofolate + H+ + NADPH ⇌ NADP+ + 5,6,7,8-Tetrahydrofolate | cytosol | 1.5.1.3 | - | -
DXPS: 1-deoxy-D-xylulose 5-phosphate synthase | Glyceraldehyde 3-phosphate + H+ + Pyruvate → CO2 + 1-deoxy-D-xylulose 5-phosphate | cytosol | 2.2.1.7 | WP_029720946.1 | -
DXPRIi: 1-deoxy-D-xylulose reductoisomerase | 1-deoxy-D-xylulose 5-phosphate + H+ + NADPH → 2-C-methyl-D-erythritol 4-phosphate + NADP+ | cytosol | 1.1.1.267 | WP_081722612.1 | -
MEPCT: 2-C-methyl-D-erythritol 4-phosphate cytidylyltransferase | 2-C-methyl-D-erythritol 4-phosphate + CTP + H+ → 4-(cytidine 5'-diphospho)-2-C-methyl-D-erythritol + Diphosphate | cytosol | 2.7.7.60 | WP_029722465.1 | -
CDPMEK: 4-(cytidine 5'-diphospho)-2-C-methyl-D-erythritol kinase | 4-(cytidine 5'-diphospho)-2-C-methyl-D-erythritol + ATP → 2-phospho-4-(cytidine 5'-diphospho)-2-C-methyl-D-erythritol + ADP + H+ | cytosol | 2.7.1.148 | WP_029719903.1 | -
MECDPS: 2-C-methyl-D-erythritol 2,4-cyclodiphosphate synthase | 2-phospho-4-(cytidine 5'-diphospho)-2-C-methyl-D-erythritol → 2-C-methyl-D-erythritol 2,4-cyclodiphosphate + CMP | cytosol | 4.6.1.12 | WP_029722467.1 | -
MECDPDH2: 2C-methyl-D-erythritol 2,4 cyclodiphosphate dehydratase | 2-C-methyl-D-erythritol 2,4-cyclodiphosphate + NADH → 1-hydroxy-2-methyl-2-(E)-butenyl 4-diphosphate + H2O + NAD+ | cytosol | - | WP_029722073.1 | -
DMPPS: 1-hydroxy-2-methyl-2-(E)-butenyl 4-diphosphate reductase (dmpp) | H+ + 1-hydroxy-2-methyl-2-(E)-butenyl 4-diphosphate + NADH → Dimethylallyl diphosphate + H2O + NAD+ | cytosol | 1.17.1.2 | WP_029721525.1 or WP_029721707.1 | -
DMATT: Dimethylallyltranstransferase | Dimethylallyl diphosphate + Isopentenyl diphosphate → Geranyl diphosphate + Diphosphate | cytosol | 2.5.1.1 | WP_029719596.1 or WP_029721073.1 | -
GRTT: Geranyltranstransferase | Geranyl diphosphate + Isopentenyl diphosphate → Farnesyl diphosphate + Diphosphate | cytosol | 2.5.1.10 | WP_029719596.1 or WP_037331926.1 or WP_051387920.1 | -
OCTDPS: Octaprenyl pyrophosphate synthase | Farnesyl diphosphate + 5 Isopentenyl diphosphate → All-trans-Octaprenyl diphosphate + 5 Diphosphate | cytosol | 2.5.1.90 | WP_081722342.1 | -
DHNAOT: 1,4-dihydroxy-2-naphthoate octaprenyltransferase | 1,4-Dihydroxy-2-naphthoate + All-trans-Octaprenyl diphosphate → 2-Demethylmenaquinone 8 + CO2 + H+ + Diphosphate | cytosol | - | WP_029719171.1 | -
IPDDI: Isopentenyl-diphosphate D-isomerase | Isopentenyl diphosphate ⇌ Dimethylallyl diphosphate | cytosol | 5.3.3.2 | WP_029721447.1 or WP_081722617.1 | -
IPDPS: 1-hydroxy-2-methyl-2-(E)-butenyl 4-diphosphate reductase (ipdp) | H+ + 1-hydroxy-2-methyl-2-(E)-butenyl 4-diphosphate + NADH → H2O + Isopentenyl diphosphate + NAD+ | cytosol | 1.17.1.2 | WP_029721525.1 or WP_029721707.1 | -
PDX5PS: Pyridoxine 5'-phosphate synthase | 1-deoxy-D-xylulose 5-phosphate + NAD+ + O-Phospho-4-hydroxy-L-threonine → CO2 + H+ + 2 H2O + NADH + Pyridoxine 5'-phosphate + Phosphate | cytosol | - | - | -
PDX5POi: Pyridoxine 5'-phosphate oxidase | O2 + Pyridoxine 5'-phosphate → Hydrogen peroxide + Pyridoxal 5'-phosphate | cytosol | 1.4.3.5 | WP_029720763.1 | -
ALATA_L2: Alanine transaminase | L-Alanine + Pyridoxal 5'-phosphate → Pyridoxamine 5'-phosphate + Pyruvate | cytosol | - | - | -
HYPOE: Hypothetical enyme | H2O + Pyridoxamine 5'-phosphate → Phosphate + Pyridoxamine | cytosol | 3.1.3.74 | WP_029720043.1 | -
PYAM5PO: Pyridoxamine 5'-phosphate oxidase | H2O + O2 + Pyridoxamine 5'-phosphate → Hydrogen peroxide + Ammonium + Pyridoxal 5'-phosphate | cytosol | 1.4.3.5 | WP_029720763.1 | -
PYDXPP: Pyridoxal 5-phosphate phosphatase | H2O + Pyridoxal 5'-phosphate → Phosphate + Pyridoxal | cytosol | 3.1.3.74 | WP_029720043.1 or WP_029720372.1 or WP_029721130.1 | -
PYDXK: Pyridoxal kinase | ATP + Pyridoxal → ADP + H+ + Pyridoxal 5'-phosphate | cytosol | 2.7.1.35 | - | -
PDXPP: Pyridoxine 5-phosphate phosphatase | H2O + Pyridoxine 5'-phosphate → Phosphate + Pyridoxine | cytosol | 3.1.3.74 | WP_029720043.1 or WP_029721130.1 | -
THZPSN: Thiazole phosphate synthesis | ATP + L-Cysteine + 1-deoxy-D-xylulose 5-phosphate + L-Tyrosine → 4-Methyl-5-(2-phosphoethyl)-thiazole + L-Alanine + AMP + CO2 + H+ + H2O + Diphosphate + 4-Hydroxy-benzyl alcohol | cytosol | - | WP_029719988.1 or WP_029719990.1 | -
TMPPP: Thiamine-phosphate diphosphorylase | 2-Methyl-4-amino-5-hydroxymethylpyrimidine diphosphate + 4-Methyl-5-(2-phosphoethyl)-thiazole + H+ → Diphosphate + Thiamin monophosphate | cytosol | 2.5.1.3 | WP_029719987.1 | -
TMPK: Thiamine-phosphate kinase | ATP + Thiamin monophosphate → ADP + Thiamine diphosphate | cytosol | 2.7.4.16 | WP_051387892.1 | -
OXGDC2: 2-oxoglutarate decarboxylase | 2-Oxoglutarate + H+ + Thiamine diphosphate → CO2 + Succinate semialdehyde-thiamin diphosphate anion | cytosol | 4.1.1.71 | WP_029719168.1 | -
SHCHCS2: 2-succinyl-6-hydroxy-2,4-cyclohexadiene 1-carboxylate synthase | Isochorismate + Succinate semialdehyde-thiamin diphosphate anion → 2-Succinyl-6-hydroxy-2,4-cyclohexadiene-1-carboxylate + Pyruvate + Thiamine diphosphate | cytosol | - | WP_029719168.1 | -
SUCBZS: O-succinylbenzoate-CoA synthase | 2-Succinyl-6-hydroxy-2,4-cyclohexadiene-1-carboxylate → H2O + O-Succinylbenzoate | cytosol | 4.2.1.113 | WP_029720017.1 | -
SUCBZL: O-succinylbenzoate-CoA ligase | ATP + CoA + O-Succinylbenzoate → AMP + Diphosphate + O-Succinylbenzoyl-CoA | cytosol | 6.2.1.26 | WP_029719170.1 or WP_051387623.1 | -
NPHS: Naphthoate synthase | O-Succinylbenzoyl-CoA → CoA + 1,4-Dihydroxy-2-naphthoate | cytosol | 4.1.3.36 | WP_029719169.1 or WP_029722104.1 | -
THMDP: Acidphosphatase | 2 H2O + Thiamine diphosphate → H+ + 2 Phosphate + Thiamin | cytosol | 3.1.3.2 | WP_029719607.1 | -
GLUTRS: Glutamyl-tRNA synthetase | ATP + L-Glutamate + TRNA (Glu) → AMP + L-Glutamyl-tRNA(Glu) + Diphosphate | cytosol | 6.1.1.24 | - | -
GLUTRR: Glutamyl-tRNA reductase | L-Glutamyl-tRNA(Glu) + H+ + NADPH → L-Glutamate 1-semialdehyde + NADP+ + TRNA (Glu) | cytosol | 1.2.1.70 | WP_029719193.1 | -
G1SAT: Glutamate-1-semialdehyde aminotransferase | L-Glutamate 1-semialdehyde ⇌ 5-Amino-4-oxopentanoate | cytosol | 5.4.3.8 | WP_081722348.1 | -
PPBNGS: Porphobilinogen synthase | 2 5-Amino-4-oxopentanoate → H+ + 2 H2O + Porphobilinogen | cytosol | 4.2.1.24 | WP_029719190.1 | -
HMBS: Hydroxymethylbilane synthase | H2O + 4 Porphobilinogen → Hydroxymethylbilane + 4 Ammonium | cytosol | 4.3.1.8 | WP_029719192.1 | -
UPP3S: Uroporphyrinogen-III synthase | Hydroxymethylbilane → H2O + Uroporphyrinogen III | cytosol | 4.2.1.75 | WP_029719191.1 or WP_029720439.1 | -
UPP3MT: Uroporphyrinogen methyltransferase | 2 S-Adenosyl-L-methionine + Uroporphyrinogen III → 2 S-Adenosyl-L-homocysteine + Dihydrosirohydrochlorin + H+ | cytosol | 2.1.1.107 | WP_051387507.1 | -
SHCHD2: Sirohydrochlorin dehydrogenase (NAD) | Dihydrosirohydrochlorin + NAD+ → H+ + NADH + Sirohydrochlorin | cytosol | 1.3.1.76 | WP_051387507.1 | -
SHCHF: Sirohydrochlorin ferrochelatase | Fe2+ + Sirohydrochlorin → 3 H+ + Siroheme | cytosol | 4.99.1.4 | WP_051387507.1 | -
SHCHD3 | Dihydrosirohydrochlorin + NAD+ → H+ + NADH + Sirohydrochlorin 2 | cytosol | - | WP_051387507.1 | -
UPPDC1: Uroporphyrinogen decarboxylase (uroporphyrinogen III) | 4 H+ + Uroporphyrinogen III → 4 CO2 + Coproporphyrinogen III | cytosol | 4.1.1.37 | WP_029720954.1 | -
CPPPGO: Coproporphyrinogen oxidase (O2 required) | Coproporphyrinogen III + 2 H+ + O2 → 2 CO2 + 2 H2O + Protoporphyrinogen IX | cytosol | 1.3.3.3 | WP_029720113.1 | -
PPPGO: Protoporphyrinogen oxidase (aerobic) | 1.5 O2 + Protoporphyrinogen IX → 3 H2O + Protoporphyrin | cytosol | 1.3.3.4 | WP_029720955.1 or WP_029722606.1 | -
FCLT: Ferrochelatase | Fe2+ + Protoporphyrin → 2 H+ + Protoheme | cytosol | 4.99.1.1 | WP_029720183.1 | -
OHPBAT: O-Phospho-4-hydroxy-L-threonine:2-oxoglutarate aminotransferase | L-Glutamate + 2-Oxo-3-hydroxy-4-phosphobutanoate ⇌ 2-Oxoglutarate + O-Phospho-4-hydroxy-L-threonine | cytosol | 2.6.1.52 | WP_029720761.1 | -
4HTHRS: 4-Hydroxy-L-threonine synthase | H2O + O-Phospho-4-hydroxy-L-threonine → 4-Hydroxy-L-threonine + Phosphate | cytosol | 4.2.3.1 | WP_029721664.1 | -
4HTHRK: 4-Hydroxy-L-threonine kinase | 4-Hydroxy-L-threonine + ATP → ADP + H+ + O-Phospho-4-hydroxy-L-threonine | cytosol | 2.7.1 | - | -
ASP1DC: Aspartate 1-decarboxylase | L-Aspartate + H+ → Beta-Alanine + CO2 | cytosol | 4.1.1.15 | WP_029719326.1 or WP_029719812.1 or WP_029720133.1 | -
PANTS: Pantothenate synthase | Beta-Alanine + ATP + (R)-Pantoate → AMP + H+ + (R)-Pantothenate + Diphosphate | cytosol | 6.3.2.1 | WP_029719811.1 | -
PNTK: Pantothenate kinase | ATP + (R)-Pantothenate → D-4'-Phosphopantothenate + ADP + H+ | cytosol | 2.7.1.33 | WP_029719813.1 or WP_029722213.1 | -
PPNCL2: Phosphopantothenate-cysteine ligase | D-4'-Phosphopantothenate + CTP + L-Cysteine → N-((R)-4-Phosphopantothenoyl)-L-cysteine + CMP + H+ + Diphosphate | cytosol | 6.3.2.5 | WP_029722979.1 or WP_081722539.1 | -
PPCDC: Phosphopantothenoylcysteine decarboxylase | N-((R)-4-Phosphopantothenoyl)-L-cysteine + H+ → CO2 + Pantetheine 4'-phosphate | cytosol | 4.1.1.36 | WP_029722979.1 or WP_037332526.1 or WP_081722539.1 | -
PTPATi: Pantetheine-phosphate adenylyltransferase | ATP + H+ + Pantetheine 4'-phosphate → Dephospho-CoA + Diphosphate | cytosol | 2.7.7.3 | WP_029722563.1 | -
DPCOAK: Dephospho-CoA kinase | ATP + Dephospho-CoA → ADP + CoA + H+ | cytosol | 2.7.1.24 | WP_029721524.1 | -
ASPO5: L-aspartate oxidase | L-Aspartate + Fumarate → H+ + Iminoaspartate + Succinate | cytosol | 1.5.99 | WP_029722378.1 | -
QULNS: Quinolinate synthase | Dihydroxyacetone phosphate + Iminoaspartate → 2 H2O + Phosphate + Quinolinate | cytosol | 2.5.1.72 | WP_029722379.1 | -
NNDPR: Nicotinate-nucleotide diphosphorylase (carboxylating) | 2 H+ + 5-Phospho-alpha-D-ribose 1-diphosphate + Quinolinate → CO2 + Nicotinate D-ribonucleotide + Diphosphate | cytosol | 2.4.2.19 | WP_029722377.1 | -
BTS3r: Biotin synthase | Dethiobiotin + 2 Sulfur ⇌ Biotin + Hydrogen sulfide | cytosol | 2.8.1.6 | WP_029721612.1 | -
DB4PS: 3,4-Dihydroxy-2-butanone-4-phosphate synthase | D-Ribulose 5-phosphate → 3,4-dihydroxy-2-butanone 4-phosphate + Formate + H+ | cytosol | 4.1.99.12 | - | -
RBFSa: Riboflavin synthase | 4-(1-D-Ribitylamino)-5-aminouracil + 3,4-dihydroxy-2-butanone 4-phosphate → 6,7-Dimethyl-8-(1-D-ribityl)lumazine + 2 H2O + Phosphate | cytosol | 2.5.1.78 | WP_029721034.1 and WP_029721036.1 | -
RBFSb: Riboflavin synthase | 2 6,7-Dimethyl-8-(1-D-ribityl)lumazine → 4-(1-D-Ribitylamino)-5-aminouracil + Riboflavin | cytosol | 2.5.1.9 | WP_029721034.1 and WP_029721036.1 | -
RBFK: Riboflavin kinase | ATP + Riboflavin → ADP + FMN + H+ | cytosol | 2.7.1.26 | WP_029721454.1 or WP_081722363.1 | -
FMNAT: FMN adenylyltransferase | ATP + FMN + H+ → FAD + Diphosphate | cytosol | 2.7.7.2 | WP_081722363.1 | -
FMNRx: FMN reductase | FMN + H+ + NADH → Reduced FMN + NAD+ | cytosol | 1.5.1.42 | WP_029721653.1 or WP_029721779.1 or WP_029721788.1 or WP_029722921.1 | -
FMNRx2: FMN reductase | FMN + H+ + NADPH → Reduced FMN + NADP+ | cytosol | 1.5.1.39 | WP_029721653.1 or WP_029721779.1 or WP_029721788.1 | -
E4PD: Erythrose 4-phosphate dehydrogenase | D-Erythrose 4-phosphate + H2O + NAD+ ⇌ 4-Phospho-D-erythronate + 2 H+ + NADH | cytosol | 1.2.1.72 | - | -
PERD: Erythronate 4-phosphate (4per) dehydrogenase | 4-Phospho-D-erythronate + NAD+ ⇌ H+ + NADH + 2-Oxo-3-hydroxy-4-phosphobutanoate | cytosol | 1.1.1.290 | - | -
FADRx: FAD reductase | FAD + H+ + NADH → FADH2 + NAD+ | cytosol | 1.5.1.45 | WP_029721653.1 | -
FE3Ri: Fe(III) reduction | FADH2 + 2 Fe3+ → FAD + 2 Fe2+ + 2 H+ | cytosol | - | WP_029721653.1 | -
I2FE2SS2: ISC [2Fe-2S] Synthesis II | FADH2 + 2 Fe2+ + 2 IscS with bound sulfur + IscU with bound [2Fe-2S] cluster → FAD + 6 H+ + 2 IscS sulfur acceptor protein + IscU with two bound [2Fe-2S] clusters | cytosol | - | - | -
ICYSDS: ISC Cysteine desulfuration | L-Cysteine + IscS sulfur acceptor protein → L-Alanine + IscS with bound sulfur | cytosol | - | WP_037331657.1 | -
I2FE2SR: ISC [2Fe-2S] regeneration | [2Fe-1S] desulfurated iron-sulfur cluster + IscS with bound sulfur + IscU scaffold protein → 4 H+ + IscS sulfur acceptor protein + IscU with bound [2Fe-2S] cluster | cytosol | - | WP_029721873.1 and WP_037331657.1 | -
I2FE2ST: ISC [2Fe-2S] Transfer | 4 H+ + IscU with bound [2Fe-2S] cluster → [2Fe-2S] iron-sulfur cluster + IscU scaffold protein | cytosol | - | WP_029719560.1 and WP_029721873.1 | -
BTS5: Biotin synthase | [2Fe-2S] iron-sulfur cluster + S-Adenosyl-L-methionine + Dethiobiotin → [2Fe-1S] desulfurated iron-sulfur cluster + Biotin + 5'-Deoxyadenosine + H+ + L-Methionine | cytosol | - | - | -
5DOAN: 5'-deoxyadenosine nuclosidase | 5'-Deoxyadenosine + H2O → 5'-deoxyribose + Adenine | cytosol | - | - | -
I4FE4SR: ISC [4Fe-4S] Reduction | FADH2 + 2 H+ + IscU with two bound [2Fe-2S] clusters → FAD + IscU with bound [4Fe-4S] cluster | cytosol | - | WP_029721873.1 | -
I4FE4ST: ISC [4Fe-4S] Transfer | 4 H+ + IscU with bound [4Fe-4S] cluster → [4Fe-4S] iron-sulfur cluster + IscU scaffold protein | cytosol | - | WP_029719560.1 and WP_029721873.1 | -
LIPOS: Lipoate synthase | [4Fe-4S] iron-sulfur cluster + 2 S-Adenosyl-L-methionine + H+ + NAD+ + Octanoate (protein bound) → [2Fe-2S] iron-sulfur cluster + 2 5'-Deoxyadenosine + 2 Fe2+ + Lipoate (protein bound) + 2 L-Methionine + NADH | cytosol | - | WP_029722524.1 | -
GDPDPK: GDP diphosphokinase | ATP + GDP → AMP + H+ + Guanosine 3',5'-bis(diphosphate) | cytosol | 2.7.6.5 | - | -
PPGPPDP: Guanosine-3',5'-bis(diphosphate) 3'-diphosphatase | H2O + Guanosine 3',5'-bis(diphosphate) → GDP + Diphosphate | cytosol | 3.1.7.2 | WP_037331967.1 | -
GTHOr: Glutathione oxidoreductase | Oxidized glutathione + H+ + NADPH ⇌ 2 Reduced glutathione + NADP+ | cytosol | 1.8.1.7 | WP_029719344.1 | -
FALGTHLs: Formaldehyde glutathione ligase (spontaneous) | Formaldehyde + Reduced glutathione ⇌ Hydroxymethylglutathione | cytosol | 4.4.1.22 | none (spontaneous) | -
FALDH2: Formaldehyde dehydrogenase | Hydroxymethylglutathione + NAD+ ⇌ S-Formylglutathione + H+ + NADH | cytosol | 1.1.1, 1.1.1.284 | WP_029719375.1 | -
SFGTHi: S-Formylglutathione hydralase | S-Formylglutathione + H2O → Formate + Reduced glutathione + H+ | cytosol | 3.1.2.12 | WP_029719971.1 | -
GTPCI: GTP cyclohydrolase I | GTP + H2O → 2-Amino-4-hydroxy-6-(erythro-1,2,3-trihydroxypropyl)dihydropteridine triphosphate + Formate + H+ | cytosol | 3.5.4.16 | WP_029719803.1 | -
DNTPPA: Dihydroneopterin triphosphate pyrophosphatase | 2-Amino-4-hydroxy-6-(erythro-1,2,3-trihydroxypropyl)dihydropteridine triphosphate + H2O → Dihydroneopterin monophosphate + H+ + Diphosphate | cytosol | 3.6.1.67 | WP_029719235.1 or WP_029719512.1 or WP_051387901.1 or WP_081722383.1 | -
DNMPPA: Dihydroneopterin monophosphate dephosphorylase | Dihydroneopterin monophosphate + H2O → Dihydroneopterin + Phosphate | cytosol | 3.6.1.- | WP_029719235.1 or WP_029719463.1 or WP_081722383.1 or WP_081722417.1 | -
DHNPA2r: Dihydroneopterin aldolase reversible | Dihydroneopterin ⇌ 6-hydroxymethyl dihydropterin + Glycolaldehyde | cytosol | 4.1.2.25 | WP_029719805.1 | -
HPPK2: 6-hydroxymethyl-dihydropterin pyrophosphokinase | 6-hydroxymethyl dihydropterin + ATP → 6-hydroxymethyl-dihydropterin pyrophosphate + AMP + H+ | cytosol | 2.7.6.3 | - | -
GTPCII2: GTP cyclohydrolase II (25drapp) | GTP + 3 H2O → 2,5-Diamino-6-(ribosylamino)-4-(3H)-pyrimidinone 5'-phosphate + Formate + 2 H+ + Diphosphate | cytosol | 3.5.4.25 | - | -
DHPPDA2: Diaminohydroxyphosphoribosylaminopryrimidine deaminase (25drapp) | 2,5-Diamino-6-(ribosylamino)-4-(3H)-pyrimidinone 5'-phosphate + H+ + H2O → 5-Amino-6-(5'-phosphoribosylamino)uracil + Ammonium | cytosol | 3.5.4.26 | WP_051387919.1 | -
APRAUR: 5-amino-6-(5-phosphoribosylamino)uracil reductase | 5-Amino-6-(5'-phosphoribosylamino)uracil + H+ + NADPH → 5-Amino-6-(5'-phosphoribitylamino)uracil + NADP+ | cytosol | 1.1.1.193 | WP_051387905.1 | -
PMDPHT: Pyrimidine phosphatase | 5-Amino-6-(5'-phosphoribitylamino)uracil + H2O → 4-(1-D-Ribitylamino)-5-aminouracil + Phosphate | cytosol | 3.1.3.- | - | -
GTPDPK: GTP diphosphokinase | ATP + GTP → AMP + Guanosine 3'-diphosphate 5'-triphosphate + H+ | cytosol | 2.7.6.5 | WP_029720263.1 or WP_037331874.1 | -
GDPTPDP: Guanosine 3'-diphosphate 5'-triphosphate 3'-diphosphatase | Guanosine 3'-diphosphate 5'-triphosphate + H2O → GTP + Diphosphate | cytosol | 3.1.7.2 | WP_037331967.1 | -
HETZK: Hydroxyethylthiazole kinase | 4-Methyl-5-(2-hydroxyethyl)-thiazole + ATP → 4-Methyl-5-(2-phosphoethyl)-thiazole + ADP + H+ | cytosol | 2.7.1.50 | - | -
HMPK1: Hydroxymethylpyrimidine kinase (ATP) | 4-Amino-5-hydroxymethyl-2-methylpyrimidine + ATP → 4-Amino-2-methyl-5-phosphomethylpyrimidine + ADP + H+ | cytosol | 2.7.1.49 | WP_029719407.1 or WP_029719912.1 or WP_029719993.1 | -
PMPK: Phosphomethylpyrimidine kinase | 4-Amino-2-methyl-5-phosphomethylpyrimidine + ATP → 2-Methyl-4-amino-5-hydroxymethylpyrimidine diphosphate + ADP | cytosol | 2.7.4.7 | WP_029719912.1 or WP_029719993.1 | -
ICHORS: Isochorismate synthase | Chorismate ⇌ Isochorismate | cytosol | 5.4.4.2 | WP_037331407.1 | -
ICHORT: Isochorismatase | H2O + Isochorismate → 2,3-Dihydro-2,3-dihydroxybenzoate + Pyruvate | cytosol | 3.3.2.1 | WP_029720159.1 | -
DHBD: 2,3-dihydro-2,3-dihydroxybenzoate dehydrogenase | 2,3-Dihydro-2,3-dihydroxybenzoate + NAD+ ⇌ 2,3-Dihydroxybenzoate + H+ + NADH | cytosol | 1.3.1.28 | WP_029720162.1 or WP_029721121.1 | -
DHBS: 2,3-dihydroxybenzoate adenylate synthase | 2,3-Dihydroxybenzoate + ATP + H+ → (2,3-Dihydroxybenzoyl)adenylate + Diphosphate | cytosol | 2.7.7.58 | WP_029720160.1 | -
ENTCS: Enterochelin synthase | 3 (2,3-Dihydroxybenzoyl)adenylate + 3 L-seryl-AMP → 6 AMP + Enterochelin + 9 H+ | cytosol | - | WP_029720338.1 or WP_029721276.1 | -
LIPOCT: Lipoyl(octanoyl) transferase | H+ + Octanoyl-ACP (n-C8:0ACP) → Acyl carrier protein + Octanoate (protein bound) | cytosol | - | WP_029722529.1 | -
MOHMT: 3-methyl-2-oxobutanoate hydroxymethyltransferase | 3-Methyl-2-oxobutanoate + H2O + 5,10-Methylenetetrahydrofolate → 2-Dehydropantoate + 5,6,7,8-Tetrahydrofolate | cytosol | 2.1.2.11 | WP_029720618.1 | -
DPR: 2-dehydropantoate 2-reductase | 2-Dehydropantoate + H+ + NADPH → NADP+ + (R)-Pantoate | cytosol | 1.1.1.169 | WP_029720839.1 or WP_081722505.1 | -
NADDP: NAD diphosphatase | H2O + NAD+ → AMP + 2 H+ + NMN | cytosol | 3.6.1.9 | WP_029719543.1 or WP_081722496.1 | -
NMNN: NMN nucleosidase | H2O + NMN → H+ + Nicotinamide + Alpha-D-Ribose 5-phosphate | cytosol | 3.2.2.14 | - | -
NNAM: Nicotinamidase | H2O + Nicotinamide → Nicotinate + Ammonium | cytosol | 3.5.1.19 | WP_029721840.1 | -
NAMNPP: Nicotinic acid mononucleotide pyrophosphorylase | ATP + H2O + Nicotinate + 5-Phospho-alpha-D-ribose 1-diphosphate → ADP + Nicotinate D-ribonucleotide + Phosphate + Diphosphate | cytosol | 6.3.4.21 | WP_029721841.1 | -
NADK: NAD kinase | ATP + NAD+ → ADP + H+ + NADP+ | cytosol | 2.7.1.23 | WP_029722583.1 | -
NADS1: NAD synthase (nh3) | ATP + Deamino-NAD+ + Ammonium → AMP + H+ + NAD+ + Diphosphate | cytosol | 6.3.1.5 | WP_029720621.1 | -
RNMK: Ribosylnicotinamide kinase | ATP + N Ribosylnicotinamide C11H15N2O5 → ADP + H+ + NMN | cytosol | 2.7.1.22 | WP_029719871.1 | -
SERASr: (L-seryl)adenylate synthase | ATP + H+ + L-Serine ⇌ Diphosphate + L-seryl-AMP | cytosol | - | WP_081722420.1 | -